# Riboflavin metabolism - Rubrivivax benzoatilyticus
KEGG pathway rbn00740
Organism: Rubrivivax benzoatilyticus (Prokaryotes > Bacteria > Betaproteobacteria > Rubrivivax)
Projected from a reference pathway through KEGG orthologs, so not all of it need apply to this organism.
Class: Metabolism > Metabolism of cofactors and vitamins

## Riboflavin biosynthesis, plants and bacteria, GTP => riboflavin/FMN/FAD (module M00125, partly present)
Step 1: GTP => 2,5-Diamino-6-(5-phospho-D-ribosylamino)pyrimidin-4(3H)-one. GTP + 4 H2O <=> Formate + 2,5-Diamino-6-(5-phospho-D-ribosylamino)pyrimidin-4(3H)-one + 2 Orthophosphate (R00425, EC 3.5.4.25). Catalysed by 3,4-dihydroxy 2-butanone 4-phosphate synthase / GTP cyclohydrolase II: RBXJA2T_06800.
Step 2: 2,5-Diamino-6-(5-phospho-D-ribosylamino)pyrimidin-4(3H)-one => 5-Amino-6-(5'-phosphoribosylamino)uracil. 2,5-Diamino-6-(5-phospho-D-ribosylamino)pyrimidin-4(3H)-one + H2O <=> 5-Amino-6-(5'-phosphoribosylamino)uracil + Ammonia (R03459, EC 3.5.4.26). Catalysed by diaminohydroxyphosphoribosylaminopyrimidine deaminase / 5-amino-6-(5-phosphoribosylamino)uracil reductase: RBXJA2T_15218.
Step 3: 5-Amino-6-(5'-phosphoribosylamino)uracil => 5-Amino-6-(5'-phospho-D-ribitylamino)uracil. 5-Amino-6-(5'-phospho-D-ribitylamino)uracil + NADP+ <=> 5-Amino-6-(5'-phosphoribosylamino)uracil + NADPH + H+ (R03458, EC 1.1.1.193). Catalysed by diaminohydroxyphosphoribosylaminopyrimidine deaminase / 5-amino-6-(5-phosphoribosylamino)uracil reductase: RBXJA2T_15218.
Step 4: 5-Amino-6-(5'-phospho-D-ribitylamino)uracil => 5-Amino-6-(1-D-ribitylamino)uracil. Reaction R07280. No gene is listed for this step.
Step 5: New starting compound: D-Ribulose 5-phosphate => L-3,4-Dihydroxybutan-2-one 4-phosphate. D-Ribulose 5-phosphate <=> L-3,4-Dihydroxybutan-2-one 4-phosphate + Formate (R07281, EC 4.1.99.12). Catalysed by 3,4-dihydroxy 2-butanone 4-phosphate synthase: RBXJA2T_08845; 3,4-dihydroxy 2-butanone 4-phosphate synthase / GTP cyclohydrolase II: RBXJA2T_06800.
Step 6: 5-Amino-6-(1-D-ribitylamino)uracil + L-3,4-Dihydroxybutan-2-one 4-phosphate => 6,7-Dimethyl-8-(D-ribityl)lumazine. 5-Amino-6-(1-D-ribitylamino)uracil + L-3,4-Dihydroxybutan-2-one 4-phosphate <=> 6,7-Dimethyl-8-(D-ribityl)lumazine + 2 H2O + Orthophosphate (R04457, EC 2.5.1.78). Catalysed by 6,7-dimethyl-8-ribityllumazine synthase: ribH (RBXJA2T_06795).
Step 7: 6,7-Dimethyl-8-(D-ribityl)lumazine => Riboflavin. 2 6,7-Dimethyl-8-(D-ribityl)lumazine <=> Riboflavin + 5-Amino-6-(1-D-ribitylamino)uracil (R00066, EC 2.5.1.9). Catalysed by riboflavin synthase: RBXJA2T_10064.
Step 8: Riboflavin => FMN. ATP + Riboflavin <=> ADP + FMN (R00549, EC 2.7.1.26). Catalysed by riboflavin kinase / FMN adenylyltransferase: RBXJA2T_16687.
Step 9: FMN => FAD. ATP + FMN <=> Diphosphate + FAD (R00161, EC 2.7.7.2). Catalysed by riboflavin kinase / FMN adenylyltransferase: RBXJA2T_16687.

## Riboflavin biosynthesis, fungi, GTP => riboflavin/FMN/FAD (module M00911, partly present)
Step 1: GTP => 2,5-Diamino-6-(5-phospho-D-ribosylamino)pyrimidin-4(3H)-one. Reaction R00425 (RBXJA2T_06800), as in step 1 of module M00125.
Step 2: 2,5-Diamino-6-(5-phospho-D-ribosylamino)pyrimidin-4(3H)-one => 2,5-Diamino-6-(5-phospho-D-ribitylamino)pyrimidin-4(3H)-one. 2,5-Diamino-6-(5-phospho-D-ribosylamino)pyrimidin-4(3H)-one + NADH + H+ <=> 2,5-Diamino-6-(5-phospho-D-ribitylamino)pyrimidin-4(3H)-one + NAD+ (R09375, EC 1.1.1.302). Catalysed by 2,5-diamino-6-(ribosylamino)-4(3H)-pyrimidinone 5'-phosphate reductase: RBXJA2T_00325. Alternatively: 2,5-Diamino-6-(5-phospho-D-ribosylamino)pyrimidin-4(3H)-one + NADPH + H+ <=> 2,5-Diamino-6-(5-phospho-D-ribitylamino)pyrimidin-4(3H)-one + NADP+ (R09376, EC 1.1.1.302). Catalysed by 2,5-diamino-6-(ribosylamino)-4(3H)-pyrimidinone 5'-phosphate reductase: RBXJA2T_00325.
Step 3: 2,5-Diamino-6-(5-phospho-D-ribitylamino)pyrimidin-4(3H)-one => 5-Amino-6-(5'-phospho-D-ribitylamino)uracil. Reaction R09377. No gene is listed for this step.
Step 4: 5-Amino-6-(5'-phospho-D-ribitylamino)uracil => 5-Amino-6-(1-D-ribitylamino)uracil. Reaction R07280. No gene is listed for this step.
Step 5: New starting compound: D-Ribulose 5-phosphate => L-3,4-Dihydroxybutan-2-one 4-phosphate. Reaction R07281 (RBXJA2T_08845, RBXJA2T_06800), as in step 5 of module M00125.
Step 6: 5-Amino-6-(1-D-ribitylamino)uracil + L-3,4-Dihydroxybutan-2-one 4-phosphate => 6,7-Dimethyl-8-(D-ribityl)lumazine. Reaction R04457 (ribH), as in step 6 of module M00125.
Step 7: 6,7-Dimethyl-8-(D-ribityl)lumazine => Riboflavin. Reaction R00066 (RBXJA2T_10064), as in step 7 of module M00125.
Step 8: Riboflavin => FMN. Reaction R00549 (RBXJA2T_16687), as in step 8 of module M00125.
Step 9: FMN => FAD. Reaction R00161 (RBXJA2T_16687), as in step 9 of module M00125.

## Further reactions
Reduced FMN => Dimethylbenzimidazole. Reduced FMN + Oxygen <=> Dimethylbenzimidazole + D-Erythrose 4-phosphate + H2O (R09083, EC 1.13.11.79). Catalysed by 5,6-dimethylbenzimidazole synthase: RBXJA2T_10966.
Dimethylallyl phosphate + Reduced FMN => Prenylated FMNH2. Dimethylallyl phosphate + Reduced FMN <=> Prenylated FMNH2 + Orthophosphate (R11225, EC 2.5.1.129). Catalysed by flavin prenyltransferase: RBXJA2T_11653.
Dimethylallyl diphosphate => Dimethylallyl phosphate. Dimethylallyl diphosphate + H2O <=> Dimethylallyl phosphate + Orthophosphate (R12896, EC 3.6.1.-). Catalysed by ADP-ribose diphosphatase: RBXJA2T_12747.
Prenol => Dimethylallyl phosphate. Prenol + ATP <=> Dimethylallyl phosphate + ADP (R12897, EC 2.7.1.-). Catalysed by hydroxyethylthiazole kinase: RBXJA2T_00070.

## Compounds on the reference map, across all species
FAD; GTP; FMN; D-Ribulose 5-phosphate; Dimethylallyl diphosphate; Riboflavin; Ribitol; Reduced riboflavin; 5-Amino-6-(5'-phosphoribosylamino)uracil; 2,5-Diamino-6-(5-phospho-D-ribosylamino)pyrimidin-4(3H)-one; FADH2; Prenol; Lumichrome; Reduced FMN; Dimethylbenzimidazole; 6,7-Dimethyl-8-(D-ribityl)lumazine; 5-Amino-6-(5'-phospho-D-ribitylamino)uracil; 5-Amino-6-(1-D-ribitylamino)uracil; 7-Hydroxy-6-methyl-8-ribityllumazine; L-3,4-Dihydroxybutan-2-one 4-phosphate; 2-Amino-5-formylamino-6-(5-phospho-D-ribosylamino)pyrimidin-4(3H)-one; 2,5-Diamino-6-(5-phospho-D-ribitylamino)pyrimidin-4(3H)-one; Dimethylallyl phosphate; Prenylated FMNH2

## Related pathways
Pentose phosphate pathway; Pentose and glucuronate interconversions; Purine metabolism; Porphyrin metabolism; Terpenoid backbone biosynthesis
